A KEGG organism pathway
Organism: Glycocaulis abyssi (Prokaryotes > Bacteria > Alphaproteobacteria > Glycocaulis)
Derived from the reference map by orthology, which does not show that the pathway is active here.
Only part of this genome's gene assignments is listed here.

[Reaction sequence 1 (genes listed for only part of it)]
1. L-Methionine => S-Adenosyl-L-methionine. Orthophosphate + Diphosphate + S-Adenosyl-L-methionine <=> ATP + L-Methionine + H2O (R00177, EC 2.5.1.6). Catalysed by S-adenosylmethionine synthetase: metK (AB6B38_11845).
2. S-Adenosyl-L-methionine => S-Adenosyl-L-homocysteine. Reaction R04858.
3. S-Adenosyl-L-homocysteine => L-Homocysteine. S-Adenosyl-L-homocysteine + H2O <=> Adenosine + L-Homocysteine (R00192, EC 3.13.2.1). Catalysed by adenosylhomocysteinase: ahcY (AB6B38_10920).
4. L-Serine + L-Homocysteine => L-Cystathionine. Reaction R01290.

[Further reactions]
Tetrahydrofolate <=> 5,10-Methylenetetrahydrofolate. 5,10-Methylenetetrahydrofolate + Glycine + H2O <=> Tetrahydrofolate + L-Serine (R00945, EC 2.1.2.1). Catalysed by glycine hydroxymethyltransferase: glyA (AB6B38_04450).
5-Methyltetrahydrofolate <=> Tetrahydrofolate. 5-Methyltetrahydrofolate + L-Homocysteine <=> Tetrahydrofolate + L-Methionine (R00946, EC 2.1.1.13). Catalysed by 5-methyltetrahydrofolate--homocysteine methyltransferase: metH (AB6B38_13905).
Tetrahydrofolate <=> 5,10-Methylenetetrahydrofolate. [Protein]-S8-aminomethyldihydrolipoyllysine + Tetrahydrofolate <=> Dihydrolipoylprotein + 5,10-Methylenetetrahydrofolate + Ammonia (R04125, EC 2.1.2.10). Catalysed by glycine cleavage system T protein (aminomethyltransferase): gcvT (AB6B38_02430).
5,10-Methylenetetrahydrofolate => 5-Methyltetrahydrofolate. 5-Methyltetrahydrofolate + NAD+ <=> 5,10-Methylenetetrahydrofolate + NADH + H+ (R07168, EC 1.5.1.54). Catalysed by methylenetetrahydrofolate reductase (NADH): metF (AB6B38_13895).
5,10-Methenyltetrahydrofolate => Folinic acid. Folinic acid <=> 5,10-Methenyltetrahydrofolate + H2O (R02300, EC 2.1.2.10). Catalysed by glycine cleavage system T protein (aminomethyltransferase): gcvT.
5,10-Methenyltetrahydrofolate => Tetrahydrofolate. 5'-Phosphoribosylglycinamide + 5,10-Methenyltetrahydrofolate + H2O <=> 5'-Phosphoribosyl-N-formylglycinamide + Tetrahydrofolate (R04326, EC 2.1.2.2). Catalysed by phosphoribosylglycinamide formyltransferase 1: purN (AB6B38_01020).
10-Formyltetrahydrofolate <=> Tetrahydrofolate. 10-Formyltetrahydrofolate + 5'-Phosphoribosylglycinamide <=> Tetrahydrofolate + 5'-Phosphoribosyl-N-formylglycinamide (R04325, EC 2.1.2.2). Catalysed by phosphoribosylglycinamide formyltransferase 1: purN.
10-Formyltetrahydrofolate <=> Tetrahydrofolate. 10-Formyltetrahydrofolate + 1-(5'-Phosphoribosyl)-5-amino-4-imidazolecarboxamide <=> Tetrahydrofolate + 1-(5'-Phosphoribosyl)-5-formamido-4-imidazolecarboxamide (R04560, EC 2.1.2.3). Catalysed by phosphoribosylaminoimidazolecarboxamide formyltransferase / IMP cyclohydrolase: purH (AB6B38_12650).

[Other genes on the map]
gcvPA (AB6B38_02445): glycine cleavage system P protein (glycine dehydrogenase) subunit 1 [K00282; EC 1.4.4.2]
lpdA (AB6B38_03740): dihydrolipoyl dehydrogenase [K00382; EC 1.8.1.4]
lpdA (AB6B38_09225): dihydrolipoyl dehydrogenase [K00382; EC 1.8.1.4]
lpdA (AB6B38_10375): dihydrolipoyl dehydrogenase [K00382; EC 1.8.1.4]
gcvH (AB6B38_02435): glycine cleavage system H protein [K02437]

This pathway is One carbon pool by folate - Glycocaulis abyssi.
KEGG pathway gaby00670
Class: Metabolism > Metabolism of cofactors and vitamins
